A KEGG organism pathway
Organism: Qipengyuania soli (Prokaryotes > Bacteria > Alphaproteobacteria > Qipengyuania)
Projected from a reference pathway through KEGG orthologs, so not all of it need apply to this organism.

Genes:
IRL76_10910: CoA transferase [K01796; EC 5.1.99.4]
IRL76_12595: AMP-binding protein [K01897; EC 6.2.1.3]
IRL76_12995: long-chain fatty acid--CoA ligase [K01897; EC 6.2.1.3]
nudC (IRL76_08345): NAD(+) diphosphatase [K03426; EC 3.6.1.22]
IRL76_07320: NADP-dependent isocitrate dehydrogenase [K00031; EC 1.1.1.42]
IRL76_04180: hydroxymethylglutaryl-CoA lyase [K01640; EC 4.1.3.4]
IRL76_12010: superoxide dismutase family protein [K04565; EC 1.15.1.1]
IRL76_10360: superoxide dismutase [K04564; EC 1.15.1.1]

The pathway described above: Peroxisome - Qipengyuania soli
KEGG pathway qso04146
Class: Cellular Processes > Transport and catabolism

Peroxisomes are essential organelles that play a key role in redox signalling and lipid homeostasis. They contribute to many crucial metabolic processes such as fatty acid oxidation, biosynthesis of ether lipids and free radical detoxification. The biogenesis of peroxisomes starts with the early peroxins PEX3, PEX16 and PEX19 and proceeds via several steps. The import of membrane proteins into peroxisomes needs PEX19 for recognition, targeting and insertion via docking at PEX3. Matrix proteins in the cytosol are recognized by peroxisomal targeting signals (PTS) and transported to the docking complex at the peroxisomal membrane. Peroxisomes' deficiencies lead to severe and often fatal inherited peroxisomal disorders (PD). PDs are usually classified in two groups. The first group is disorders of peroxisome biogenesis which include Zellweger syndrome, and the second group is single peroxisomal enzyme deficiencies.
